Cysteine biosynthesis in Labrys KNU-23

Genome GCF_008330945.1 (Alphaproteobacteria); 7 of 8 orthologous groups present.

- CysN, Sulfate adenylyltransferase large subunit (COG2895; EC 2.7.7.4): FZC33_RS22730 (WP_305773852.1, 625 aa)
- CysC, Adenylylsulfate kinase (COG0529; EC 2.7.1.25): FZC33_RS22730 (WP_305773852.1, 625 aa)
- CysH, Phosphoadenylyl sulfate (PAPS) reductase (COG0175; EC 1.8.4.8): FZC33_RS12145 (WP_149251277.1, 257 aa), FZC33_RS22725 (WP_149253154.1, 302 aa)
- CysJ, Sulfite reductase alpha subunit (flavoprotein) (COG0369; EC 1.8.1.2): FZC33_RS04710 (WP_149250731.1, 602 aa), FZC33_RS21270 (WP_149252890.1, 546 aa)
- CysI, Sulfite reductase beta subunit (hemoprotein) (COG0155; EC 1.8.1.2): FZC33_RS04715 (WP_149249814.1, 577 aa), FZC33_RS12140 (WP_149251276.1, 555 aa), FZC33_RS21265 (WP_149255414.1, 582 aa), FZC33_RS26085 (WP_149253770.1, 464 aa)
- CysE, Serine acetyltransferase (COG1045; EC 2.3.1.30): FZC33_RS18835 (WP_149252459.1, 215 aa), FZC33_RS21160 (WP_149252870.1, 320 aa), FZC33_RS30555 (WP_149254576.1, 279 aa), FZC33_RS32345 (WP_149254877.1, 284 aa)
- CysK, Cysteine synthase (COG0031; EC 2.5.1.47): FZC33_RS07430 (WP_149250294.1, 500 aa), FZC33_RS09650 (WP_149250833.1, 343 aa), FZC33_RS21165 (WP_149252871.1, 342 aa), FZC33_RS22580 (WP_149253132.1, 320 aa), FZC33_RS31150 (WP_149254681.1, 73 aa), FZC33_RS31155 (WP_149254682.1, 272 aa), FZC33_RS34020 (WP_149255171.1, 361 aa)
Not found in this genome: MET3 (COG2046)
